Organism: Aliidongia dinghuensis. Proteins placed by automatic annotation (unreviewed entries).

Sub-pathway: phosphatidylethanolamine from CDP-diacylglycerol
Step 2 of 2: phosphatidylserine decarboxylase (EC 4.1.1.65). Genes: psd (GCM10011611_29590, A0A8J2YUZ6)
  a 1,2-diacyl-sn-glycero-3-phospho-L-serine + H(+) = a 1,2-diacyl-sn-glycero-3-phosphoethanolamine + CO2 [RHEA:20828]

Pathway: phosphatidylethanolamine biosynthesis (phospholipid metabolism) in Aliidongia dinghuensis.
